Pathway: Toll-like receptor signaling pathway - Macadamia integrifolia (macadamia nut)
KEGG pathway ming04620
Organism: Macadamia integrifolia (macadamia nut) (Eukaryotes > Plants > Eudicots > Protea family)
Projected from a reference pathway through KEGG orthologs, so not all of it need apply to this organism.
Class: Organismal Systems > Immune system

Interactions and regulation (reference wiring, genes placed by orthology):
122088633 [MAP2K1] phosphorylates 122079492 [ERK]/122085544 [ERK].

Genes:
122058824: putative BPI/LBP family protein At1g04970 [K05399]
122061910: putative BPI/LBP family protein At1g04970 isoform X1 [K05399]
122059236: rac-like GTP-binding protein RAC2 [K04392]
122059275: rac-like GTP-binding protein 5 [K04392]
122074130: rac-like GTP-binding protein ARAC3 [K04392]
122074277: rac-like GTP-binding protein ARAC7 [K04392]
122074516: rac-like GTP-binding protein RAC2 [K04392]
122077404: rac-like GTP-binding protein 3 isoform X1 [K04392]
122088576: rac-like GTP-binding protein ARAC7 [K04392]
122088847: uncharacterized protein LOC122088847 [K04392]
122093250: rac-like GTP-binding protein RAC2 [K04392]
122094377: rac-like GTP-binding protein 3 [K04392]
122088633: mitogen-activated protein kinase kinase 6 isoform X1 [K04368; EC 2.7.12.2]
122079492: mitogen-activated protein kinase homolog NTF6-like [K04371; EC 2.7.11.24]
122085544: mitogen-activated protein kinase homolog NTF6-like [K04371; EC 2.7.11.24]
122065657: uncharacterized protein LOC122065657 [K07211; EC 2.7.11.10]
122091966: uncharacterized protein LOC122091966 isoform X1 [K07211; EC 2.7.11.10]
